Pathway: Phenazine biosynthesis - Streptomyces ferrugineus
KEGG pathway sfeu00405
Organism: Streptomyces ferrugineus (Prokaryotes > Bacteria > Actinomycetota > Streptomyces)
Genes are placed on KEGG's reference pathway by orthology. The organism may not use every step.
Only part of this genome's gene assignments is listed here.
Class: Metabolism > Biosynthesis of other secondary metabolites

## Reactions
  Chorismate => 2-Amino-2-deoxyisochorismate. 2-Amino-2-deoxyisochorismate + L-Glutamate <=> Chorismate + L-Glutamine (R08956, EC 2.6.1.86). Catalysed by 2-amino-4-deoxychorismate synthase: IM697_11280.
  Chorismate => Anthranilate. Chorismate + L-Glutamine <=> Anthranilate + Pyruvate + L-Glutamate (R00986, EC 4.1.3.27). Catalysed by anthranilate synthase component I: IM697_11690.
